Cell cycle organisation > mitosis and meiosis > meiotic recombination > meiotic crossover
Davidia involucrata, MapMan bin assignment (PLAZA 5.0)

Identifier: 13.3.5.5
Parent bin: Cell cycle organisation > mitosis and meiosis > meiotic recombination
Child terms with annotated genes: Cell cycle organisation > mitosis and meiosis > meiotic recombination > meiotic crossover > class I interference-sensitive crossover pathway (12); Cell cycle organisation > mitosis and meiosis > meiotic recombination > meiotic crossover > class II interference-insensitive crossover pathway (8); Cell cycle organisation > mitosis and meiosis > meiotic recombination > meiotic crossover > RTR Holliday junction dissolution complex (5); Cell cycle organisation > mitosis and meiosis > meiotic recombination > meiotic crossover > FANCM-MHF DNA remodeling complex (3); Cell cycle organisation > mitosis and meiosis > meiotic recombination > meiotic crossover > FIGL1-FLIP meiotic crossover regulator complex (2)

Cell cycle organisation > mitosis and meiosis > meiotic recombination > meiotic crossover > class I interference-sensitive crossover pathway (12):
Dinv13363 Dinv22109 Dinv26707 Dinv28320 Dinv28321 Dinv28443 Dinv28790 Dinv34747 Dinv35096 Dinv38524 Dinv40770 Dinv44773

Cell cycle organisation > mitosis and meiosis > meiotic recombination > meiotic crossover > class II interference-insensitive crossover pathway (8):
Dinv31047 Dinv31053 Dinv16426 Dinv07972 Dinv28451 Dinv32419 Dinv20277 Dinv32057

Cell cycle organisation > mitosis and meiosis > meiotic recombination > meiotic crossover > RTR Holliday junction dissolution complex (5):
- Dinv29405
- Dinv11193
- Dinv35485
- Dinv19386
- Dinv24306

Cell cycle organisation > mitosis and meiosis > meiotic recombination > meiotic crossover > FANCM-MHF DNA remodeling complex (3):
- Dinv38499
- Dinv23221
- Dinv02587

Cell cycle organisation > mitosis and meiosis > meiotic recombination > meiotic crossover > FIGL1-FLIP meiotic crossover regulator complex (2):
- Dinv38285
- Dinv33344
